Wybutosine-tRNA(Phe) biosynthesis in Copsychus sechellarum

Class: tRNA modification. Proteins placed by automatic annotation (unreviewed entries).

Member: tRNA 4-demethylwyosine synthase (AdoMet-dependent) (EC 4.1.3.44). Genes: Tyw1 (COPSEC_R07298, A0A851VK57)
  N(1)-methylguanosine(37) in tRNA(Phe) + pyruvate + S-adenosyl-L-methionine = 4-demethylwyosine(37) in tRNA(Phe) + 5'-deoxyadenosine + L-methionine + CO2 + H2O [RHEA:36347]
Member: tRNA(Phe) 7-[(3-amino-3-carboxypropyl)-4-demethylwyosine(37)-N(4)]-methyltransferase (EC 2.1.1.282). Genes: Tyw3 (COPSEC_R06314, A0A851VG27)
  4-demethyl-7-[(3S)-3-amino-3-carboxypropyl]wyosine(37) in tRNA(Phe) + S-adenosyl-L-methionine = 7-[(3S)-3-amino-3-carboxypropyl]wyosine(37) in tRNA(Phe) + S-adenosyl-L-homocysteine + H(+) [RHEA:36635]
Member: tRNA(Phe) {7-[3-amino-3-(methoxycarbonyl)propyl]wyosine(37)-N}-methoxycarbonyltransferase (EC 2.3.1.231); tRNA(Phe) [7-(3-amino-3-carboxypropyl)wyosine(37)-O]-methyltransferase (EC 2.1.1.290). Genes: Lcmt2 (COPSEC_R05160, A0A851VVU4)
  7-[(3S)-(3-amino-3-methoxycarbonyl)propyl]wyosine(37) in tRNA(Phe) + S-adenosyl-L-methionine + CO2 = wybutosine(37) in tRNA(Phe) + S-adenosyl-L-homocysteine + 2 H(+) [RHEA:37119]
  7-[(3S)-3-amino-3-carboxypropyl]wyosine(37) in tRNA(Phe) + S-adenosyl-L-methionine = 7-[(3S)-(3-amino-3-methoxycarbonyl)propyl]wyosine(37) in tRNA(Phe) + S-adenosyl-L-homocysteine [RHEA:36903]
